Organism: Erigeron canadensis
Source: MapMan bin assignment (PLAZA 5.0)

Genes assigned to this bin (1):
- ECA232G1195

MapMan bin: Protein biosynthesis > translation initiation > eIF2A-eIF5B initiator tRNA carrier complex > component eIF2A
Identifier: 17.4.3.1
Parent bin: Protein biosynthesis > translation initiation > eIF2A-eIF5B initiator tRNA carrier complex
